Organism: Pseudidiomarina aquimaris. Proteins placed by automatic annotation (unreviewed entries).

Sub-pathway: L-kynurenine from L-tryptophan
Step 1 of 2: tryptophan 2,3-dioxygenase (EC 1.13.11.11). Genes: kynA (CWE21_12075, A0A432XC29)
  L-tryptophan + O2 = N-formyl-L-kynurenine [RHEA:24536]

Pathway: L-tryptophan degradation via kynurenine pathway (amino-acid degradation) in Pseudidiomarina aquimaris.
